Aromatic amino acid biosynthesis in Nocardia brasiliensis ATCC 700358 HUJEG-1

Genome GCF_000250675.2 (Actinomycetota); 17 of 23 orthologous groups present.

- AroG1, 3-deoxy-D-arabino-heptulosonate 7-phosphate (DAHP) synthase (COG0722; EC 2.5.1.54): O3I_RS03565 (WP_041562391.1, 363 aa), O3I_RS33380 (WP_014987445.1, 373 aa)
- AroG2, 3-deoxy-D-arabino-heptulosonate 7-phosphate (DAHP) synthase (COG3200; EC 2.5.1.54): O3I_RS08000 (WP_014982398.1, 394 aa), O3I_RS11695 (WP_014983120.1, 461 aa)
- AroB, 3-dehydroquinate synthetase (COG0337; EC 4.2.3.4): O3I_RS28550 (WP_014986483.1, 373 aa)
- AroQ, 3-dehydroquinate dehydratase (COG0757; EC 4.2.1.10): O3I_RS41005 (WP_014988972.1, 146 aa)
- AroE, Shikimate 5-dehydrogenase (COG0169; EC 1.1.1.25): O3I_RS28595 (WP_014986493.1, 268 aa)
- AroK, Shikimate kinase (COG0703; EC 2.7.1.71): O3I_RS06920 (WP_141691685.1, 162 aa)
- AroA, 5-enolpyruvylshikimate-3-phosphate synthase (COG0128; EC 2.5.1.19): O3I_RS46670 (WP_041563069.1, 433 aa)
- AroC, Chorismate synthase (COG0082; EC 4.2.3.5): O3I_RS28540 (WP_171904461.1, 406 aa)
- PheA, Chorismate mutase (COG1605; EC 5.4.99.5): O3I_RS37855 (WP_014988338.1, 97 aa)
- PheA2, Prephenate dehydratase (COG0077; EC 4.2.1.51): O3I_RS00465 (WP_014980920.1, 304 aa)
- TyrA, Prephenate dehydrogenase (COG0287; EC 1.3.1.12): O3I_RS01075 (WP_081593867.1, 336 aa)
- TrpE, Anthranilate/para-aminobenzoate synthases component I (COG0147): O3I_RS03545 (WP_014981521.1, 437 aa), O3I_RS10535 (WP_014982890.1, 743 aa), O3I_RS12570 (WP_014983296.1, 519 aa), O3I_RS33435 (WP_014987455.1, 639 aa), O3I_RS36910 (WP_141691910.1, 441 aa)
- PabA, Anthranilate/para-aminobenzoate synthase component II (glutamine amidotransferase) (COG0512): O3I_RS00115 (WP_014980850.1, 214 aa), O3I_RS10535 (WP_014982890.1, 743 aa), O3I_RS33435 (WP_014987455.1, 639 aa)
- TrpD, Anthranilate phosphoribosyltransferase glycosyltransferase domain (COG0547; EC 2.4.2.18): O3I_RS11660 (WP_014983113.1, 351 aa)
- TrpC, Indole-3-glycerol phosphate synthase (COG0134; EC 4.1.1.48): O3I_RS12580 (WP_014983298.1, 272 aa)
- TrpA, Tryptophan synthase alpha chain (COG0159; EC 4.2.1.20): O3I_RS12590 (WP_014983300.1, 266 aa)
- TrpB, Tryptophan synthase beta chain (COG0133; EC 4.2.1.20): O3I_RS12585 (WP_171904517.1, 417 aa)
Not found in this genome: AroGA (COG2876), AroD (COG0710), AroK2 (COG1685), AroH (COG4401), TrpF (COG0135), TrpB2 (COG1350)
